# Protein homeostasis > autophagy > phagophore expansion > ATG8-phosphatidylethanolamine conjugation system > ubiquitin-fold protein (ATG8)

Organism: Lolium perenne
Source: MapMan bin assignment (PLAZA 5.0)

Genes assigned to this bin (1):
- V3.Lp_chr2_0G21424

Identifier: 19.3.3.4.1
Parent bin: Protein homeostasis > autophagy > phagophore expansion > ATG8-phosphatidylethanolamine conjugation system
